Arginine biosynthesis in Alteracholeplasma palmae J233

Genome GCF_000968055.1 (Mycoplasmota); 1 of 12 orthologous groups present.

- ArgE, Acetylornithine deacetylase (COG0624; EC 3.5.1.16): BN854_RS04455 (WP_026659819.1, 460 aa)
Not found in this genome: ArgA (COG1246), ArgJ (COG1364), ArgB (COG0548), ArgC (COG0002), ArgD (COG0160), ArgD (COG4992), CarA (COG0505), CarB (COG0458), ArgF (COG0078), ArgG (COG0137), ArgH (COG0165)
